Organism: Carica papaya
Source: MapMan bin assignment (PLAZA 5.0)

Catalytic subunit alpha (1):
Cpa.g.sc14.127

Regulatory subunit beta (3):
Cpa.g.sc136.29 Cpa.g.sc27.236 Cpa.g.sc34.219

Regulatory subunit gamma (2):
Cpa.g.sc183.19 Cpa.g.sc13.126

Regulatory subunit betagamma (2):
Cpa.g.sc16.154, Cpa.g.sc48.71

MapMan bin: Protein modification > phosphorylation > CAMK protein kinase superfamily > SNF1-related SnRK1 kinase complex
Identifier: 18.4.5.1
Parent bin: Protein modification > phosphorylation > CAMK protein kinase superfamily
Child terms with annotated genes: Protein modification > phosphorylation > CAMK protein kinase superfamily > SNF1-related SnRK1 kinase complex > catalytic subunit alpha (1); Protein modification > phosphorylation > CAMK protein kinase superfamily > SNF1-related SnRK1 kinase complex > regulatory subunit beta (3); Protein modification > phosphorylation > CAMK protein kinase superfamily > SNF1-related SnRK1 kinase complex > regulatory subunit gamma (2); Protein modification > phosphorylation > CAMK protein kinase superfamily > SNF1-related SnRK1 kinase complex > regulatory subunit betagamma (2)
